A KEGG organism pathway
Organism: Alkalicella caledoniensis (Prokaryotes > Bacteria > Clostridia > Alkalicella)
Derived from the reference map by orthology, which does not show that the pathway is active here.

Reaction sequence 1
(1) D-Fructose 6-phosphate <=> D-Mannose 6-phosphate. D-Mannose 6-phosphate <=> D-Fructose 6-phosphate (R00772, EC 5.3.1.8). Catalysed by mannose-6-phosphate isomerase: manA (HYG86_07590).
(2) D-Mannose 6-phosphate <=> D-Mannose 1-phosphate (R01818, EC 5.4.2.8). Catalysed by mannose-1-phosphate guanylyltransferase / phosphomannomutase: HYG86_03625.
(3) D-Mannose 1-phosphate => GDP-mannose. GTP + D-Mannose 1-phosphate <=> Diphosphate + GDP-mannose (R00885, EC 2.7.7.13). Catalysed by mannose-1-phosphate guanylyltransferase: HYG86_00685, HYG86_00730, HYG86_00825; mannose-1-phosphate guanylyltransferase / phosphomannomutase: HYG86_03625.

Further reactions
  D-Fructose => D-Fructose 6-phosphate. ATP + D-Fructose <=> ADP + D-Fructose 6-phosphate (R00760, EC 2.7.1.4). Catalysed by fructokinase: HYG86_04270.
  D-Fructose 6-phosphate => D-Fructose 1,6-bisphosphate. ATP + D-Fructose 6-phosphate <=> ADP + D-Fructose 1,6-bisphosphate (R00756, EC 2.7.1.11). Catalysed by 6-phosphofructokinase 1: pfkA (HYG86_13145).
  D-Fructose 1,6-bisphosphate => D-Fructose 6-phosphate. D-Fructose 1,6-bisphosphate + H2O <=> D-Fructose 6-phosphate + Orthophosphate (R00762, EC 3.1.3.11). Catalysed by fructose-1,6-bisphosphatase II: glpX (HYG86_10340), glpX (HYG86_10350).
  D-Fructose 1,6-bisphosphate <=> D-Glyceraldehyde 3-phosphate. D-Fructose 1,6-bisphosphate <=> Glycerone phosphate + D-Glyceraldehyde 3-phosphate (R01068, EC 4.1.2.13). Catalysed by fructose-bisphosphate aldolase, class II: fba (HYG86_07890).
  D-Glyceraldehyde 3-phosphate <=> Glycerone phosphate (R01015, EC 5.3.1.1). Catalysed by triosephosphate isomerase (TIM): HYG86_06185.
  D-Fructose 1-phosphate <=> Glycerone phosphate + D-Glyceraldehyde (R02568, EC 4.1.2.13). Catalysed by fructose-bisphosphate aldolase, class II: fba.
  D-Fructose 1-phosphate => D-Fructose 1,6-bisphosphate. ATP + D-Fructose 1-phosphate <=> ADP + D-Fructose 1,6-bisphosphate (R13203, EC 2.7.1.56). Catalysed by 1-phosphofructokinase: pfkB (HYG86_07940).
  D-Mannose => D-Mannose 6-phosphate. Protein N(pi)-phospho-L-histidine + D-Mannose <=> Protein histidine + D-Mannose 6-phosphate (R02630, EC 2.7.1.191). Catalysed by mannose PTS system EIIA component: HYG86_04445.
  Sorbitol 6-phosphate <=> Sorbose 1-phosphate. Sorbitol 6-phosphate + NADP+ <=> Sorbose 1-phosphate + NADPH + H+ (R03234, EC 1.1.1.-). Catalysed by L-sorbose 1-phosphate reductase: HYG86_07935.
  D-Allose 6-phosphate <=> D-Allulose 6-phosphate (R09030, EC 5.3.1.6). Catalysed by ribose 5-phosphate isomerase B: rpiB (HYG86_10490).
  Mannitol => D-Mannitol 1-phosphate. Protein N(pi)-phospho-L-histidine + Mannitol <=> Protein histidine + D-Mannitol 1-phosphate (R02704, EC 2.7.1.197). Catalysed by mannitol PTS system EIICBA or EIICB component: HYG86_07955.

Name of this pathway: Fructose and mannose metabolism - Alkalicella caledoniensis
KEGG pathway acae00051
Class: Metabolism > Carbohydrate metabolism

Modules complete in this genome
  GDP-Man biosynthesis, Fru-6P => GDP-Man (M01000)
